# Glyoxylate and dicarboxylate metabolism - Megasphaera hexanoica
KEGG pathway mhw00630
Organism: Megasphaera hexanoica (Prokaryotes > Bacteria > other Bacillota > Megasphaera)
Derived from the reference map by orthology, which does not show that the pathway is active here.
Class: Metabolism > Carbohydrate metabolism

## Reactions
* Acetyl-CoA => Acetoacetyl-CoA. 2 Acetyl-CoA <=> CoA + Acetoacetyl-CoA (R00238, EC 2.3.1.9). Catalysed by acetyl-CoA C-acetyltransferase: ACT01_07765.
* (R)-3-Hydroxybutanoyl-CoA => Crotonoyl-CoA. (R)-3-Hydroxybutanoyl-CoA <=> Crotonoyl-CoA + H2O (R03027, EC 4.2.1.55). Catalysed by 3-hydroxybutyryl-CoA dehydratase: ACT01_02995.
* 2-Phosphoglycolate => Glycolate. 2-Phosphoglycolate + H2O <=> Glycolate + Orthophosphate (R01334, EC 3.1.3.18). Catalysed by phosphoglycolate phosphatase: ACT01_00400, ACT01_00890, ACT01_05250.
* Glycolate + Oxygen <=> Glyoxylate + Hydrogen peroxide (R00475, EC 1.1.3.15). Catalysed by glycolate dehydrogenase FAD-linked subunit: ACT01_04770, ACT01_03635, ACT01_13365.
* Acetyl-CoA + Oxaloacetate <=> Citrate. Citrate + CoA <=> Acetyl-CoA + H2O + Oxaloacetate (R00351, EC 2.3.3.5). Catalysed by 2-methylcitrate synthase: ACT01_01890.
* Glycolate => Glyoxylate. Glycolate + Acceptor <=> Glyoxylate + Reduced acceptor (R00476, EC 1.1.99.14). Catalysed by glycolate dehydrogenase FAD-linked subunit: ACT01_04770, ACT01_03635, ACT01_13365.
* L-Glutamate => L-Glutamine. ATP + L-Glutamate + Ammonia <=> ADP + Orthophosphate + L-Glutamine (R00253, EC 6.3.1.2). Catalysed by glutamine synthetase: ACT01_09130.
* D-Glycerate <=> 2-Hydroxy-3-oxopropanoate. D-Glycerate + NAD+ <=> 2-Hydroxy-3-oxopropanoate + NADH + H+ (R01745, EC 1.1.1.60). Catalysed by 2-hydroxy-3-oxopropionate reductase: garR (ACT01_06690).
* D-Glycerate <=> 2-Hydroxy-3-oxopropanoate. D-Glycerate + NADP+ <=> 2-Hydroxy-3-oxopropanoate + NADPH + H+ (R01747, EC 1.1.1.60). Catalysed by 2-hydroxy-3-oxopropionate reductase: garR.
* D-Glycerate => 2-Phospho-D-glycerate. D-Glycerate + ATP <=> 2-Phospho-D-glycerate + ADP (R08572, EC 2.7.1.165). Catalysed by glycerate 2-kinase: ACT01_06050.
* 4-Hydroxy-2-oxoglutarate <=> Pyruvate + Glyoxylate (R00470, EC 4.1.3.42). Catalysed by 2-dehydro-3-deoxyphosphogluconate aldolase / (4S)-4-hydroxy-2-oxoglutarate aldolase: ACT01_11855, ACT01_11890.
* Ethylene glycol <=> Glycolaldehyde. Ethylene glycol + NAD+ <=> Glycolaldehyde + NADH + H+ (R01781, EC 1.1.1.77). Catalysed by lactaldehyde reductase: ACT01_02555.
* N-Formylderivatives => Formate. L-Formylkynurenine + H2O <=> Formate + L-Kynurenine (R01959, EC 3.5.1.9). Catalysed by arylformamidase: ACT01_02480.
